thoracic disease
Mus musculus, Rat Genome Database disease ontology annotations

A disease of anatomical entity that is located in the thoracic cavity.

Identifier: DOID:0060118
Synonyms: thoracic diseases
Parent terms: is a disease of anatomical entity
Child terms with annotated genes: pericardium disease (11); heart disease (2767); respiratory system disease (7815); Mediastinal Diseases (2); Thoracic Neoplasms (8515)
Further genes annotated only to more specific terms: 10024
Evidence codes: ISO sequence orthology

Genes annotated directly (3):
- Atrx (ATRX, chromatin remodeler): ISO from CTD PMID:19291773
- Ift80 (intraflagellar transport 80): ISO from CTD PMID:17468754
- Ilk (integrin linked kinase): ISO from CTD PMID:23045294
